A KEGG organism pathway
Organism: Carlito syrichta (Philippine tarsier) (Eukaryotes > Animals > Mammals > Primates)
Projected from a reference pathway through KEGG orthologs, so not all of it need apply to this organism.

Interactions and regulation (reference wiring, genes placed by orthology):
- Key: -> activation, -| inhibition, => induced expression, =| repressed expression, --- binding, -+- dissociation, ..> indirect effect, -/- lost interaction, ... state change.
- RPTOR --- MTOR
- MTOR --- MLST8
- the complex of RPTOR + MTOR + MLST8 -| the complex of ULK2 + ATG13 + ATG101 (phosphorylation)
- the complex of RPTOR + MTOR + MLST8 -> IGBP1
- IGBP1 -> PPP2CA/103261468 [PPP2C]
- PPP2CA/103261468 [PPP2C] -| the complex of ULK2 + ATG13 + ATG101 (dephosphorylation)
- ULK2 -> ATG13
- ATG13 --- ATG101
- PIK3C3 -> 1-Phosphatidyl-D-myo-inositol (phosphorylation)
- ATG10 -> ATG12/103271013 [ATG12]
- ATG5 --- ATG12/103271013 [ATG12]
- ATG16L1 --- the complex of ATG12/103271013 [ATG12] + ATG5
- the complex of ATG16L1 + ATG12/103271013 [ATG12] + ATG5 -> GABARAP/GABARAPL2/GABARAPL1 (indirect effect)
- the complex of ATG16L1 + ATG12/103271013 [ATG12] + ATG5 -> ATG3
- ATG3 -> GABARAP/GABARAPL2/GABARAPL1
- ATG4B group (ATG4B, ATG4D, ATG4C, ATG4A) -> GABARAP/GABARAPL2/GABARAPL1
- ATG4B group -| the complex of GABARAP/GABARAPL2/GABARAPL1 + Phosphatidylethanolamine
- ATG7 -> ATG12/103271013 [ATG12]; GABARAP/GABARAPL2/GABARAPL1

Genes:
- PIK3C3 (103275750): phosphatidylinositol 3-kinase catalytic subunit type 3 isoform X1 [K00914; EC 2.7.1.137]
- 103261468: serine/threonine-protein phosphatase 2A catalytic subunit beta isoform isoform X2 [K04382; EC 3.1.3.16]
- PPP2CA (103268313): serine/threonine-protein phosphatase 2A catalytic subunit alpha isoform [K04382; EC 3.1.3.16]
- MTOR (103272291): serine/threonine-protein kinase mTOR [K07203; EC 2.7.11.1]
- RPTOR (103251875): regulatory-associated protein of mTOR [K07204]
- MLST8 (103252726): target of rapamycin complex subunit LST8 isoform X2 [K08266]
- ULK2 (103264896): serine/threonine-protein kinase ULK2 [K08269; EC 2.7.11.1]
- ATG13 (103267779): autophagy-related protein 13 isoform X1 [K08331]
- PIK3R4 (103266086): phosphoinositide 3-kinase regulatory subunit 4 [K08333; EC 2.7.11.1]
- BECN1 (103270696): beclin-1 isoform X1 [K08334]
- 103271013: ubiquitin-like protein ATG12 isoform X2 [K08336]
- ATG12 (103274884): ubiquitin-like protein ATG12 isoform X2 [K08336]
- ATG7 (103262041): ubiquitin-like modifier-activating enzyme ATG7 [K08337]
- ATG5 (103269482): autophagy protein 5 isoform X1 [K08339]
- GABARAP (103263234): gamma-aminobutyric acid receptor-associated protein [K08341]
- GABARAPL2 (103270391): gamma-aminobutyric acid receptor-associated protein-like 2 [K08341]
- GABARAPL1 (103276258): gamma-aminobutyric acid receptor-associated protein-like 1 isoform X2 [K08341]
- ATG4B (103251254): cysteine protease ATG4B isoform X1 [K08342; EC 3.4.22.-]
- ATG4D (103270493): cysteine protease ATG4D [K08342; EC 3.4.22.-]
- ATG4C (103270860): cysteine protease ATG4C isoform X1 [K08342; EC 3.4.22.-]
- ATG4A (103274757): cysteine protease ATG4A isoform X1 [K08342; EC 3.4.22.-]
- ATG3 (103275885): ubiquitin-like-conjugating enzyme ATG3 [K08343]
- IGBP1 (103261199): immunoglobulin-binding protein 1 isoform X1 [K17606]
- ATG10 (103257457): ubiquitin-like-conjugating enzyme ATG10 [K17888]
- ATG16L1 (103267523): autophagy-related protein 16-1 isoform X1 [K17890]
- ATG2B (103250165): autophagy-related protein 2 homolog B isoform X1 [K17906]
- ATG2A (103251110): autophagy-related protein 2 homolog A [K17906]
- ATG9A (103261242): autophagy-related protein 9A isoform X2 [K17907]
- ATG9B (103275300): autophagy-related protein 9B [K17907]
- WIPI1 (103250649): WD repeat domain phosphoinositide-interacting protein 1 [K17908]
- WIPI2 (103260005): WD repeat domain phosphoinositide-interacting protein 2 [K17908]
- ATG101 (103268439): autophagy-related protein 101 [K19730]

The pathway described above: Autophagy - other - Carlito syrichta (Philippine tarsier)
KEGG pathway csyr04136
Class: Cellular Processes > Transport and catabolism

Autophagy is a degradative pathway for the removal of cytoplasmic materials in eukaryotic cells, and is characterized by the formation of a double-membrane structure called the autophagosome, either in a housekeeping capacity or during stress and senescence. The process of autophagy could be divided into several stages: induction, vesicle nucleation, elongation and closure, and fusion and digestion. Most essential autophagic machineries are conserved throughout eukaryotes (see map04140 for animals and map04138 for fungi). This map is for other eukaryotes including plants and protists, where autophagy related genes (ATGs) play similar roles in the life cycle. However, autophagy has been relatively less studied in lower eukaryotes.
